Clusters of the STRING functional association network
Organism: Eubacterium ramulus

Mixed, incl. 5-3 DNA helicase activity, and DNA Primase, CHC2-type zinc finger: recD_1, CUM69680.1, CUM69699.1, CUM69709.1, CUM69728.1, CUM69741.1, CUM69769.1, CUM69793.1, CUM69830.1, CUM69850.1, CUM69869.1
Uncharacterized: CUM69709.1, CUM69728.1, CUM69741.1, CUM69769.1, CUM69793.1
SMI1 / KNR4 family, and Tetratricopeptide-like helical domain superfamily: yobK, CUM69559.1, CUM69574.1, CUM69590.1, CUM69603.1
Mixed, incl. YodL-like, and Large polyvalent protein-associated domain 16: CUM69405.1, CUM69420.1, CUM69439.1, CUM69454.1, CUM69470.1
Mostly uncharacterized, incl. Methyltransferase domain 25, and Helix-turn-helix, Psq domain: CUN11297.1, CUN11311.1, CUN11337.1, CUN11353.1, CUN11372.1, CUN11390.1, CUN11408.1, CUN11429.1, CUN11445.1, CUN11457.1, CUN11478.1, CUN11494.1, CUN11509.1, CUN11530.1, CUN11544.1, spoIIID_2, CUN11578.1, CUN11592.1
Mostly uncharacterized, incl. WYL domain: CUN11297.1, CUN11311.1, CUN11337.1, CUN11353.1, CUN11372.1, CUN11390.1, CUN11408.1
Mixed, incl. Methyltransferase domain 25, and Helix-turn-helix, Psq domain: CUN11494.1, CUN11509.1, CUN11530.1, CUN11544.1, spoIIID_2, CUN11578.1, CUN11592.1
Mixed, incl. Calcineurin-like phosphoesterase, and L,D-transpeptidase catalytic domain: CUM87381.1, CUM87405.1, CUM87430.1, CUM87450.1, pphA, CUN16172.1, CUN16193.1, CUN16205.1, CUN16220.1, CUN16237.1, CUN16266.1, CUN16284.1, CUN16298.1
Mixed, incl. Helix-turn-helix XRE-family like proteins, and Signal: CUN16172.1, CUN16193.1, CUN16205.1, CUN16220.1, CUN16237.1
Calcineurin-like phosphoesterase, and L,D-transpeptidase catalytic domain: CUM87381.1, CUM87405.1, CUM87430.1, CUM87450.1, pphA
Mixed, incl. L-serine biosynthetic process, and K Homology domain, type 2: recO, CUM76767.1, era, CUM76802.1, cspA, gltP, mscS, CUM76880.1, serA, serC, rsmA
Mostly uncharacterized, incl. Viral process, and Styrene degradation: CUM78588.1, CUM78608.1, CUM78628.1, CUM78646.1, CUM78662.1, CUM78679.1, CUM78694.1, CUM78709.1, CUM78725.1, CUM78744.1, CUM78760.1, CUM78775.1, CUM78789.1, CUM78806.1, CUM78822.1, CUM78839.1, CUM78858.1, CUM78876.1, CUM78898.1
Mostly uncharacterized, incl. Viral process, and Styrene degradation: CUM78646.1, CUM78662.1, CUM78679.1, CUM78694.1, CUM78709.1, CUM78725.1, CUM78744.1, CUM78760.1, CUM78775.1, CUM78789.1, CUM78806.1, CUM78822.1, CUM78839.1, CUM78858.1
Uncharacterized: CUM78725.1, CUM78744.1, CUM78760.1, CUM78775.1, CUM78789.1, CUM78806.1
Mixed, incl. K Homology domain, type 2, and rRNA (adenine) methyltransferase activity: recO, CUM76767.1, era, CUM76802.1, rsmA
Mixed, incl. Serine hydrolase activity, and Signal: CUM87496.1, CUM87516.1, CUM87533.1, CUM87551.1, CUM87577.1
L-serine biosynthetic process, and Gated channel activity: gltP, mscS, CUM76880.1, serA, serC
Mixed, incl. DNA replication, and DNA repair complex: topB_1, polA_1, topB_2, CUM73956.1, topA, yjcD, ssb_1, dnaX_1, dnaE_1, parE, gyrA_1, priA, recA, recX, CUM93087.1, rnpA, dnaA, dnaN_1, ybcJ, recF, gyrB, gyrA_2, CUM93792.1, CUM96693.1, dnaN_2, radA, sbcD, sbcC, uvrA, uvrB_1, uvrB_2, uvrC, pcrA, ssb_2, rnhA_2, polC_1, rex, dnaE_2, CUN21663.1, dnaX_2, CUN22200.1, recR, polC_2, ssb_3, dinG_2
Mismatch repair, and DNA repair complex: topB_1, polA_1, topB_2, CUM73956.1, topA, yjcD, ssb_1, dnaX_1, dnaE_1, priA, recA, recX, CUM93087.1, CUM96693.1, dnaN_2, radA, sbcD, sbcC, uvrA, uvrB_1, uvrB_2, uvrC, pcrA, ssb_2, rnhA_2, polC_1, dnaE_2, CUN21663.1, dnaX_2, polC_2, ssb_3, dinG_2
DNA-directed DNA polymerase activity, and Single-stranded DNA-binding protein: topB_2, CUM73956.1, topA, ssb_1, dnaX_1, dnaE_1, priA, CUM96693.1, dnaN_2, ssb_2, rnhA_2, polC_1, dnaE_2, dnaX_2, polC_2, ssb_3, dinG_2
DNA polymerase complex, and DNA polymerase III, alpha subunit: dnaX_1, dnaE_1, CUM96693.1, dnaN_2, dnaE_2, dnaX_2
Single-stranded DNA-binding protein, and DNA topoisomerase, type IA, active site: topB_2, topA, ssb_1, ssb_2, rnhA_2
Mixed, incl. DNA repair complex, and UvrD/REP helicase N-terminal domain: topB_1, polA_1, yjcD, recA, recX, CUM93087.1, radA, sbcD, sbcC, uvrA, uvrB_1, uvrB_2, uvrC, pcrA, CUN21663.1
Excinuclease ABC activity, and UvrD/REP helicase N-terminal domain: yjcD, uvrA, uvrB_1, uvrB_2, uvrC, pcrA
Mre11 nuclease, N-terminal metallophosphatase domain, and DNA polymerase A: polA_1, CUM93087.1, sbcD, sbcC, CUN21663.1
DNA topoisomerase, type IIA-like domain superfamily, and DNA replication: parE, gyrA_1, rnpA, dnaA, dnaN_1, ybcJ, recF, gyrB, gyrA_2, CUM93792.1, rex
Mixed, incl. DNA topoisomerase, type IIA-like domain superfamily, and DNA clamp superfamily: dnaA, dnaN_1, ybcJ, recF, gyrB, gyrA_2
Mixed, incl. DNA catabolic process, and RNA-binding S4 domain: recN, argR, tlyA, CUM70881.1, xseB, xseA, nusB, CUM70951.1, CUM70966.1, ligA, rluF, CUM71042.1, CUM76696.1, codY
Mixed, incl. DNA catabolic process, and Host cell: recN, argR, tlyA, CUM70881.1, xseB, xseA, nusB
Mixed, incl. Sigma-70 region 3, and CarD-like/TRCF domain: dgt, dnaG_1, sigA, trmK, mdtK_3, CUN17918.1
Mixed, incl. Pyridine nucleotide biosynthetic process, and rRNA pseudouridine synthesis: pncB, nadB, nadC, nadA, CUM97327.1, rsuA, CUM97374.1, CUM97399.1, rluC_2, gpmA, recU, CUM97710.1, CUM97726.1, CUM97783.1, obg, yhbY, nadD, CUM97886.1, ybeB, CUN10540.1
Pyridine nucleotide biosynthetic process, and Ribosome assembly: pncB, nadB, nadC, nadA, CUM97710.1, CUM97726.1, CUM97783.1, obg, yhbY, nadD, CUM97886.1, ybeB, CUN10540.1
Ribosome assembly, and NAD biosynthetic process: obg, yhbY, nadD, CUM97886.1, ybeB
Pyridine nucleotide biosynthetic process: pncB, nadB, nadC, nadA, CUN10540.1
Mixed, incl. rRNA pseudouridine synthesis, and Phosphoglycerate mutase family: CUM97327.1, rsuA, CUM97374.1, CUM97399.1, rluC_2, gpmA, recU
Mixed, incl. Riboflavin metabolic process, and Cellular modified amino acid biosynthetic process: folE, coaBC, panD, panC, panB, CUM74873.1, ribF, rsmE, prmA, CUM77321.1, yqgN, fgs_1, CUM88533.1, folP, sulD, CUM88625.1, panF, yhaX, fmt, CUM89503.1, rsmB, rlmN, stp, prkC_1, rsgA, thiN, ribD, ribE, ribBA, ribH, mepA_11, yicC, CUM97124.1, gmk_2, rimO, pgsA, rsmD, coaD, CUM97287.1, yidA, coaX, ywpJ_1, ywpJ_2
Riboflavin metabolic process, and Cellular modified amino acid biosynthetic process: folE, coaBC, panD, panC, panB, CUM74873.1, ribF, yqgN, fgs_1, CUM88533.1, folP, sulD, CUM88625.1, panF, yhaX, ribD, ribE, ribBA, ribH, yidA, coaX, ywpJ_1, ywpJ_2
Riboflavin metabolic process, and Folic acid-containing compound biosynthetic process: folE, ribF, yqgN, fgs_1, CUM88533.1, folP, sulD, CUM88625.1, panF, yhaX, ribD, ribE, ribBA, ribH, yidA, ywpJ_1, ywpJ_2
Riboflavin biosynthesis, and ATP synthase subunit alpha, N-terminal domain-like superfamily: ribF, ribD, ribE, ribBA, ribH
Folate biosynthesis, and GTP cyclohydrolase activity: folE, fgs_1, CUM88533.1, folP, sulD
